Organism: Oryza sativa Japonica Group
Source: MapMan bin assignment (MapMan store resource 541)

Genes assigned to this bin (77):
- chrun.fgenesh.mrna.31
- LOC107275431 (anthranilate O-methyltransferase 3)
- LOC107275457 (anthranilate O-methyltransferase 1)
- LOC107275587 (indole-3-acetate O-methyltransferase 1)
- LOC107275747 (probable methyltransferase TCM_000336)
- LOC107276025 (anthranilate O-methyltransferase 2)
- LOC107276038 (trans-resveratrol di-O-methyltransferase)
- LOC107276057 (benzoate O-methyltransferase)
- LOC107276146 (5-pentadecatrienyl resorcinol O-methyltransferase)
- LOC107276339 (O-methyltransferase ZRP4)
- LOC107276887 (3-aminomethylindole N-methyltransferase)
- LOC107277266 (anthranilate O-methyltransferase 1)
- LOC107277462 (anthranilate O-methyltransferase 1)
- LOC107278528 (anthranilate O-methyltransferase 3)
- LOC107281249 (anthranilate O-methyltransferase 2)
- LOC112936098 (flavonoid O-methyltransferase-like protein Os11g0303600)
- LOC4326930 (probable methyltransferase TCM_000336)
- LOC4330542 (anthranilate O-methyltransferase 1)
- LOC4332670 (histone-lysine N-methyltransferase, H3 lysine-9 specific SUVH3)
- LOC4334192 (protein arginine N-methyltransferase 2)
- LOC4334903 (caffeate O-methyltransferase-like protein 2)
- LOC4335077 (probable inactive methyltransferase Os04g0175900)
- LOC4335079 (probable inactive methyltransferase Os04g0175900)
- LOC4335136 (acetylserotonin O-methyltransferase 1-like)
- LOC4337529 (probable jasmonic acid carboxyl methyltransferase 2)
- LOC4339314 (O-methyltransferase ZRP4)
- LOC4339315 (O-methyltransferase ZRP4)
- LOC4340627 (anthranilate O-methyltransferase 1)
- LOC4340632 (anthranilate O-methyltransferase 2)
- LOC4340872 (probable methyltransferase TCM_000336)
- LOC4340919 (probable jasmonic acid carboxyl methyltransferase 2)
- LOC4343171 (acetylserotonin O-methyltransferase 3-like)
- LOC4345187 (flavonoid O-methyltransferase-like protein Os11g0303600)
- LOC4345745 (trans-resveratrol di-O-methyltransferase)
- LOC4346795 (acetylserotonin O-methyltransferase 1-like)
- LOC4347993 (acetylserotonin O-methyltransferase 3-like)
- LOC4347994 (acetylserotonin O-methyltransferase 2-like)
- LOC4350224 (anthranilate O-methyltransferase 1)
- LOC4350232 (anthranilate O-methyltransferase 1)
- LOC4350342 (flavonoid O-methyltransferase-like protein Os11g0303600)
- LOC4350343 (flavonoid O-methyltransferase-like protein Os11g0303600)
- LOC4350344 (daphnetin O-methyltransferase 1)
- LOC4350345 (daphnetin O-methyltransferase 1)
- LOC4350456 (serine hydroxymethyltransferase 4)
- LOC4350663 (acetylserotonin O-methyltransferase 1-like)
- LOC4351737 (3-aminomethylindole N-methyltransferase)
- LOC4351866 (naringenin 7-O-methyltransferase-like)
- LOC4352139 (O-methyltransferase ZRP4)
- LOC4352151 (O-methyltransferase ZRP4)
- LOC9266155 (5-pentadecatrienyl resorcinol O-methyltransferase)
- LOC9266264 (anthranilate O-methyltransferase 1)
- LOC9266985 (anthranilate O-methyltransferase 3)
- LOC9267731 (acetylserotonin O-methyltransferase 3-like)
- LOC9269912 (anthranilate O-methyltransferase 2)
- LOC9269972 (flavonoid O-methyltransferase-like protein Os11g0303600)
- LOC9272116 (probable jasmonic acid carboxyl methyltransferase 1)
- LOC9272356 (benzoate O-methyltransferase)
- LOC_Os01g56540
- LOC_Os04g09670
- LOC_Os04g09680
- LOC_Os05g25870
- LOC_Os06g13280
- LOC_Os06g13310
- LOC_Os06g13490
- LOC_Os06g13520
- LOC_Os06g13550
- LOC_Os06g20790
- LOC_Os06g21760
- LOC_Os08g07260
- LOC_Os10g09360
- LOC_Os11g01810
- LOC_Os11g12760
- LOC_Os11g15180
- LOC_Os11g19140
- LOC_Os12g10170
- LOC_Os12g25860
- LOC_Os12g25870

MapMan bin: Enzyme classification > EC_2 transferases > EC_2.1 transferase transferring one-carbon group
Identifier: 50.2.1
Parent bin: Enzyme classification > EC_2 transferases
